Organism: Croceivirga radicis. Proteins placed by automatic annotation (unreviewed entries).

Sub-pathway: (S)-3-hydroxy-3-methylglutaryl-CoA from (R)-mevalonate
Step 1 of 1: hydroxymethylglutaryl-CoA reductase (EC 1.1.1.88). Genes: BUL40_10290 (A0A1V6LQQ3)
  (R)-mevalonate + 2 NAD(+) + CoA = (3S)-3-hydroxy-3-methylglutaryl-CoA + 2 NADH + 2 H(+) [RHEA:14833]

Pathway: (R)-mevalonate degradation (metabolic intermediate metabolism) in Croceivirga radicis.
